D-Glutamine and D-glutamate metabolism in Mycobacterium engbaekii
Subsystem of 188915.3 (emmamglass/ProbioticsAndWomensHealth), a genome-scale metabolic model of Mycobacterium engbaekii. It holds 4 reactions and 6 genes.
The model file names no subsystems; reactions are grouped by the subsystem or pathway that their identifiers have in BiGG, VMH, KEGG or MetaCyc, so a group may be only a fragment of its pathway.
Identifiers like mhib:MHIB_08110 are KEGG genes, often of other species, which seem to stand in for this genome's matching genes.

1. D-Glutamine amidohydrolase, EC 3.5.1.2, 3.5.1.35, 3.5.1.38
   D-Glutamine + H2O => NH3 + D-Glutamate  (cytosol)
   Genes: mhib:MHIB_08110

2. UDP-N-acetylmuramoyl-L-alanine:D-glutamate ligase(ADP-forming), EC 6.3.2.9
   UDP-N-acetylmuramoyl-L-alanine + D-Glutamate + ATP => UDP-N-acetylmuramoyl-L-alanyl-D-glutamate + ADP + Phosphate + H+  (cytosol)
   Genes: erz:ER308_00130 or mhib:MHIB_11870

3. Glutamate Racemase, EC 5.1.1.3
   L-Glutamate <=> D-Glutamate  (cytosol)
   Genes: mhib:MHIB_08290

4. UDP-N-acetylmuramate:L-alanine ligase (ADP-forming), EC 6.3.2.8
   UDP-MurNAc + ATP + L-Alanine => ADP + Phosphate + H+ + UDP-N-acetylmuramoyl-L-alanine  (cytosol)
   Genes: mhib:MHIB_11900 or ndk:I601_2734

Genes: erz:ER308_00130, mhib:MHIB_11870, mhib:MHIB_08110, mhib:MHIB_11900, ndk:I601_2734, mhib:MHIB_08290